Organism: Calamus simplicifolius
Source: MapMan bin assignment (PLAZA 5.0)

Indole-3-acetic acid-amido synthetase (3):
CALSI_Maker00007554, CALSI_Maker00016955, CALSI_Maker00044630

SAM dependent carboxyl methyltransferase (2):
CALSI_Maker00008758, CALSI_Maker00030410

Indole-3-acetic acid dioxygenase (1):
CALSI_Maker00037522

MapMan bin: Phytohormone action > auxin > conjugation and degradation
Identifier: 11.2.3
Parent bin: Phytohormone action > auxin
Child terms with annotated genes: Phytohormone action > auxin > conjugation and degradation > indole-3-acetic acid-amido synthetase (3); Phytohormone action > auxin > conjugation and degradation > SAM dependent carboxyl methyltransferase (IAMT1) (2); Phytohormone action > auxin > conjugation and degradation > indole-3-acetic acid dioxygenase (1)
